One subsystem of IMPORTMODELS (hanpo-GEM), a genome-scale metabolic model of Rhodotorula toruloides: 28 reactions and 8 genes.

1. acetyl-Coa carboxylase, EC 6.3.4.14, 6.4.1.2
   acetyl-CoA + ATP + bicarbonate → ADP + H+ + malonyl-CoA + phosphate  (mitochondrion)
   Genes: RHTO_02004
   Note: Included by getModelFromHomology

2. acetyl-CoA carboxylase, reaction, EC 6.3.4.14
   acetyl-CoA + ATP + bicarbonate → ADP + H+ + malonyl-CoA + phosphate  (cytoplasm)
   Genes: RHTO_02161 and RHTO_02004
   Note: Identified from homology to Yarrowia lipolytica

3. fatty-acyl-CoA synthase (n-C16:0CoA), EC 2.3.1.86
   acetyl-CoA + 21 H+ + 7 malonyl-CoA + 14 NADPH → 7 carbon dioxide + 7 coenzyme A + 7 H2O + 14 NADP(+) + palmitoyl-CoA  (cytoplasm)
   Genes: RHTO_02032 or RHTO_02139
   Note: Included by getModelFromHomology

4. fatty-acyl-CoA synthase (n-C18:0CoA), EC 2.3.1.86
   acetyl-CoA + 24 H+ + 8 malonyl-CoA + 16 NADPH → 8 carbon dioxide + 8 coenzyme A + 8 H2O + 16 NADP(+) + stearoyl-CoA  (cytoplasm)
   Genes: RHTO_02032 or RHTO_02139
   Note: Included by getModelFromHomology

5. fatty-acid--CoA ligase (decanoate), EC 6.2.1.3
   ATP + coenzyme A + decanoate → AMP + decanoyl-CoA + diphosphate  (peroxisome)
   Genes: RHTO_04941 or RHTO_04957
   Note: Included by getModelFromHomology

6. fatty-acid--CoA ligase (dodecanoate), EC 6.2.1.3
   ATP + coenzyme A + laurate → AMP + diphosphate + lauroyl-CoA  (peroxisome)
   Genes: RHTO_04941 or RHTO_04957
   Note: Included by getModelFromHomology

7. fatty-acid--CoA ligase (hexadecanoate), EC 6.2.1.3
   ATP + coenzyme A + palmitate → AMP + diphosphate + palmitoyl-CoA  (peroxisome)
   Genes: RHTO_04941 or RHTO_04957
   Note: Included by getModelFromHomology

8. fatty-acid--CoA ligase (octanoate), EC 6.2.1.3
   ATP + coenzyme A + octanoate → AMP + diphosphate + octanoyl-CoA  (peroxisome)
   Genes: RHTO_04941 or RHTO_04957
   Note: Included by getModelFromHomology

9. fatty-acid--CoA ligase (tetradecanoate), EC 6.2.1.3
   ATP + coenzyme A + myristate → AMP + diphosphate + myristoyl-CoA  (peroxisome)
   Genes: RHTO_04941 or RHTO_04957
   Note: Included by getModelFromHomology

10. fatty-acid--CoA ligase (dodecanoate), ER membrane, EC 6.2.1.3
   coenzyme A + ATP + laurate → lauroyl-CoA + AMP + diphosphate  (endoplasmic reticulum membrane)
   Genes: RHTO_00058 or RHTO_04350
   Note: Included by getModelFromHomology

11. fatty-acid--CoA ligase (tetradecanoate), ER membrane, EC 6.2.1.3
   coenzyme A + ATP + myristate → myristoyl-CoA + AMP + diphosphate  (endoplasmic reticulum membrane)
   Genes: RHTO_00058 or RHTO_04350
   Note: Included by getModelFromHomology

12. fatty-acid--CoA ligase (hexadecanoate), ER membrane, EC 6.2.1.3
   coenzyme A + ATP + palmitate → palmitoyl-CoA + AMP + diphosphate  (endoplasmic reticulum membrane)
   Genes: RHTO_00058 or RHTO_04350
   Note: Included by getModelFromHomology

13. fatty-acid--CoA ligase (hexadecenoate), ER membrane, EC 6.2.1.3
   coenzyme A + ATP + palmitoleate → palmitoleoyl-CoA(4-) + AMP + diphosphate  (endoplasmic reticulum membrane)
   Genes: RHTO_00058 or RHTO_04350
   Note: Included by getModelFromHomology

14. fatty-acid--CoA ligase (octadecanoate), ER membrane, EC 6.2.1.3
   coenzyme A + ATP + stearate → stearoyl-CoA + AMP + diphosphate  (endoplasmic reticulum membrane)
   Genes: RHTO_00058 or RHTO_04350
   Note: Included by getModelFromHomology

15. fatty-acid--CoA ligase (octadecenoate), ER membrane, EC 6.2.1.3
   coenzyme A + ATP + oleate → oleoyl-CoA + AMP + diphosphate  (endoplasmic reticulum membrane)
   Genes: RHTO_00058 or RHTO_04350
   Note: Included by getModelFromHomology

16. fatty-acid--CoA ligase (dodecanoate), lipid particle, EC 6.2.1.3
   coenzyme A + ATP + laurate → diphosphate + AMP + lauroyl-CoA  (lipid particle)
   Genes: RHTO_00058 or RHTO_04350
   Note: Included by getModelFromHomology

17. fatty-acid--CoA ligase (tetradecanoate), lipid particle, EC 6.2.1.3
   coenzyme A + ATP + myristate → diphosphate + AMP + myristoyl-CoA  (lipid particle)
   Genes: RHTO_00058 or RHTO_04350
   Note: Included by getModelFromHomology

18. fatty-acid--CoA ligase (hexadecanoate), lipid particle, EC 6.2.1.3
   coenzyme A + ATP + palmitate → diphosphate + AMP + palmitoyl-CoA  (lipid particle)
   Genes: RHTO_00058 or RHTO_04350
   Note: Included by getModelFromHomology

19. fatty-acid--CoA ligase (hexadecenoate), lipid particle, EC 6.2.1.3
   coenzyme A + ATP + palmitoleate → diphosphate + AMP + palmitoleoyl-CoA(4-)  (lipid particle)
   Genes: RHTO_00058 or RHTO_04350
   Note: Included by getModelFromHomology

20. fatty-acid--CoA ligase (octadecanoate), lipid particle, EC 6.2.1.3
   coenzyme A + ATP + stearate → diphosphate + AMP + stearoyl-CoA  (lipid particle)
   Genes: RHTO_00058 or RHTO_04350
   Note: Included by getModelFromHomology

21. fatty-acid--CoA ligase (octadecenoate), lipid particle, EC 6.2.1.3
   coenzyme A + ATP + oleate → diphosphate + AMP + oleoyl-CoA  (lipid particle)
   Genes: RHTO_00058 or RHTO_04350
   Note: Included by getModelFromHomology

22. fatty-acid--CoA ligase (hexadecenoate), peroxisome, EC 6.2.1.3
   ATP + coenzyme A + palmitoleate → AMP + diphosphate + palmitoleoyl-CoA(4-)  (peroxisome)
   Genes: RHTO_04941 or RHTO_04957
   Note: Included by getModelFromHomology

23. fatty-acid--CoA ligase (octadecanoate), peroxisome, EC 6.2.1.3
   ATP + coenzyme A + stearate → AMP + diphosphate + stearoyl-CoA  (peroxisome)
   Genes: RHTO_04941 or RHTO_04957
   Note: Included by getModelFromHomology

24. fatty-acid--CoA ligase (octadecenoate), peroxisome, EC 6.2.1.3
   ATP + coenzyme A + oleate → AMP + diphosphate + oleoyl-CoA  (peroxisome)
   Genes: RHTO_04941 or RHTO_04957
   Note: Included by getModelFromHomology

25. fatty-acid--CoA ligase (arachidate), cell envelope, EC 6.2.1.3
   ATP + coenzyme A + arachidate → AMP + diphosphate + icosanoyl-CoA  (cell envelope)
   Genes: RHTO_00058 or RHTO_04350
   Note: Included by getModelFromHomology

26. fatty-acid--CoA ligase (behenate), cell envelope, EC 6.2.1.3
   ATP + coenzyme A + behenate → AMP + diphosphate + docosanoyl-CoA  (cell envelope)
   Genes: RHTO_00058 or RHTO_04350
   Note: Included by getModelFromHomology

27. fatty-acid--CoA ligase (lignoceric acid), cell envelope, EC 6.2.1.3
   ATP + coenzyme A + lignoceric acid → AMP + diphosphate + tetracosanoyl-CoA  (cell envelope)
   Genes: RHTO_00058 or RHTO_04350
   Note: Included by getModelFromHomology

28. fatty-acid--CoA ligase (cerotic acid), cell envelope, EC 6.2.1.3
   ATP + coenzyme A + cerotic acid → AMP + diphosphate + hexacosanoyl-CoA  (cell envelope)
   Genes: RHTO_00058 or RHTO_04350
   Note: Included by getModelFromHomology

Genes: RHTO_02004, RHTO_02161, RHTO_04941, RHTO_04957, RHTO_02032, RHTO_02139, RHTO_00058, RHTO_04350

Subsystem: Fatty acid biosynthesis